Pathway: Aminoacyl-tRNA biosynthesis - Profundibacter amoris
KEGG pathway pamo00970
Organism: Profundibacter amoris (Prokaryotes > Bacteria > Alphaproteobacteria > Profundibacter)
Projected from a reference pathway through KEGG orthologs, so not all of it need apply to this organism.
Class: Genetic Information Processing > Translation

Reactions:
  L-Tyrosine => L-Tyrosyl-tRNA(Tyr). ATP + L-Tyrosine + tRNA(Tyr) <=> AMP + Diphosphate + L-Tyrosyl-tRNA(Tyr) (R02918, EC 6.1.1.1). Catalysed by tyrosyl-tRNA synthetase: BAR1_06455.
  L-Alanine => L-Alanyl-tRNA. ATP + L-Alanine + tRNA(Ala) <=> AMP + Diphosphate + L-Alanyl-tRNA (R03038, EC 6.1.1.7). Catalysed by alanyl-tRNA synthetase: BAR1_06600.
  L-Arginine => L-Arginyl-tRNA(Arg). ATP + L-Arginine + tRNA(Arg) <=> AMP + Diphosphate + L-Arginyl-tRNA(Arg) (R03646, EC 6.1.1.19). Catalysed by arginyl-tRNA synthetase: BAR1_09605.
  L-Asparaginyl-tRNA(Asn) => L-Aspartyl-tRNA(Asn). L-Asparaginyl-tRNA(Asn) + L-Glutamate + Orthophosphate + ADP <=> L-Aspartyl-tRNA(Asn) + L-Glutamine + ATP + H2O (R04212, EC 6.3.5.6). Catalysed by aspartyl-tRNA(Asn)/glutamyl-tRNA(Gln) amidotransferase subunit A: gatA (BAR1_04645), BAR1_14740; aspartyl-tRNA(Asn)/glutamyl-tRNA(Gln) amidotransferase subunit B: BAR1_05590; aspartyl-tRNA(Asn)/glutamyl-tRNA(Gln) amidotransferase subunit C: gatC (BAR1_04640).
  L-Cysteine => L-Cysteinyl-tRNA(Cys). ATP + L-Cysteine + tRNA(Cys) <=> AMP + Diphosphate + L-Cysteinyl-tRNA(Cys) (R03650, EC 6.1.1.16). Catalysed by cysteinyl-tRNA synthetase: BAR1_07310.
  Glutaminyl-tRNA => L-Glutamyl-tRNA(Gln). Glutaminyl-tRNA + L-Glutamate + Orthophosphate + ADP <=> L-Glutamyl-tRNA(Gln) + L-Glutamine + ATP + H2O (R03905, EC 6.3.5.7). Catalysed by aspartyl-tRNA(Asn)/glutamyl-tRNA(Gln) amidotransferase subunit A: gatA, BAR1_14740; aspartyl-tRNA(Asn)/glutamyl-tRNA(Gln) amidotransferase subunit B: BAR1_05590; aspartyl-tRNA(Asn)/glutamyl-tRNA(Gln) amidotransferase subunit C: gatC.
  Glycine => Glycyl-tRNA(Gly). ATP + Glycine + tRNA(Gly) <=> AMP + Diphosphate + Glycyl-tRNA(Gly) (R03654, EC 6.1.1.14). Catalysed by glycyl-tRNA synthetase alpha chain: BAR1_13520; glycyl-tRNA synthetase beta chain: BAR1_13530.
  L-Histidine => L-Histidyl-tRNA(His). ATP + L-Histidine + tRNA(His) <=> AMP + Diphosphate + L-Histidyl-tRNA(His) (R03655, EC 6.1.1.21). Catalysed by histidyl-tRNA synthetase: BAR1_12930.
  L-Isoleucine => L-Isoleucyl-tRNA(Ile). ATP + L-Isoleucine + tRNA(Ile) <=> AMP + Diphosphate + L-Isoleucyl-tRNA(Ile) (R03656, EC 6.1.1.5). Catalysed by isoleucyl-tRNA synthetase: BAR1_11625.
  L-Leucine => L-Leucyl-tRNA. ATP + L-Leucine + tRNA(Leu) <=> AMP + Diphosphate + L-Leucyl-tRNA (R03657, EC 6.1.1.4). Catalysed by leucyl-tRNA synthetase: BAR1_14800.
  L-Lysine => L-Lysyl-tRNA. ATP + L-Lysine + tRNA(Lys) <=> AMP + Diphosphate + L-Lysyl-tRNA (R03658, EC 6.1.1.6). Catalysed by lysyl-tRNA synthetase, class I: BAR1_03065.
  L-Methionine => L-Methionyl-tRNA. ATP + L-Methionine + tRNA(Met) <=> AMP + Diphosphate + L-Methionyl-tRNA (R03659, EC 6.1.1.10). Catalysed by methionyl-tRNA synthetase: BAR1_10965.
  L-Methionyl-tRNA + 10-Formyltetrahydrofolate <=> Tetrahydrofolate + N-Formylmethionyl-tRNA (R03940, EC 2.1.2.9). Catalysed by methionyl-tRNA formyltransferase: BAR1_16350.
  L-Phenylalanine => L-Phenylalanyl-tRNA(Phe). ATP + L-Phenylalanine + tRNA(Phe) <=> AMP + Diphosphate + L-Phenylalanyl-tRNA(Phe) (R03660, EC 6.1.1.20). Catalysed by phenylalanyl-tRNA synthetase alpha chain: BAR1_02170; phenylalanyl-tRNA synthetase beta chain: BAR1_02185.
  L-Proline => L-Prolyl-tRNA(Pro). ATP + L-Proline + tRNA(Pro) <=> AMP + Diphosphate + L-Prolyl-tRNA(Pro) (R03661, EC 6.1.1.15). Catalysed by prolyl-tRNA synthetase: BAR1_11005.
  L-Serine => L-Seryl-tRNA(Ser). ATP + L-Serine + tRNA(Ser) <=> AMP + Diphosphate + L-Seryl-tRNA(Ser) (R03662, EC 6.1.1.11). Catalysed by seryl-tRNA synthetase: BAR1_06075.
  L-Threonine => L-Threonyl-tRNA(Thr). ATP + L-Threonine + tRNA(Thr) <=> AMP + Diphosphate + L-Threonyl-tRNA(Thr) (R03663, EC 6.1.1.3). Catalysed by threonyl-tRNA synthetase: BAR1_11755.
  L-Tryptophan => L-Tryptophanyl-tRNA(Trp). ATP + L-Tryptophan + tRNA(Trp) <=> AMP + Diphosphate + L-Tryptophanyl-tRNA(Trp) (R03664, EC 6.1.1.2). Catalysed by tryptophanyl-tRNA synthetase: trpS (BAR1_15015).
  L-Valine => L-Valyl-tRNA(Val). ATP + L-Valine + tRNA(Val) <=> AMP + Diphosphate + L-Valyl-tRNA(Val) (R03665, EC 6.1.1.9). Catalysed by valyl-tRNA synthetase: BAR1_03975.
  L-Aspartate => L-Aspartyl-tRNA(Asp). tRNA(Asp) + L-Aspartate + ATP <=> L-Aspartyl-tRNA(Asp) + Diphosphate + AMP (R05577, EC 6.1.1.12). Catalysed by aspartyl-tRNA synthetase: BAR1_02780.
  L-Glutamate => L-Glutamyl-tRNA(Glu). tRNA(Glu) + L-Glutamate + ATP <=> L-Glutamyl-tRNA(Glu) + Diphosphate + AMP (R05578, EC 6.1.1.17). Catalysed by glutamyl-tRNA synthetase: BAR1_09940, BAR1_02760.
  L-Serine => L-Seryl-tRNA(Sec). ATP + L-Serine + tRNA(Sec) <=> AMP + Diphosphate + L-Seryl-tRNA(Sec) (R08218, EC 6.1.1.11). Catalysed by seryl-tRNA synthetase: BAR1_06075.

Other genes on the map:
  BAR1_13480: tRNA-Ala [K14218]
  BAR1_01670: tRNA-Ala [K14218]
  BAR1_14485: tRNA-Ala [K14218]
  BAR1_02470: tRNA-Ala [K14218]
  BAR1_01645: tRNA-Arg [K14219]
  BAR1_03120: tRNA-Arg [K14219]
  BAR1_09220: tRNA-Arg [K14219]
  BAR1_00875: tRNA-Arg [K14219]
  BAR1_09325: tRNA-Asn [K14220]
  BAR1_12870: tRNA-Asn [K14220]
  BAR1_10265: tRNA-Asp [K14221]
  BAR1_13840: tRNA-Cys [K14222]
  BAR1_02670: tRNA-Gln [K14223]
  BAR1_10690: tRNA-Glu [K14224]
  BAR1_10390: tRNA-Gly [K14225]
  BAR1_07415: tRNA-Gly [K14225]
  BAR1_03425: tRNA-Gly [K14225]
  BAR1_05015: tRNA-His [K14226]
  BAR1_01665: tRNA-Ile [K14227]
  BAR1_02465: tRNA-Ile [K14227]
  BAR1_04050: tRNA-Leu [K14228]
  BAR1_06285: tRNA-Leu [K14228]
  BAR1_13965: tRNA-Leu [K14228]
  BAR1_08655: tRNA-Leu [K14228]
  BAR1_01875: tRNA-Leu [K14228]
  BAR1_01165: tRNA-Lys [K14229]
  BAR1_01685: tRNA-Met [K14230]
  BAR1_02485: tRNA-Met [K14230]
  BAR1_06635: tRNA-Met [K14230]
  BAR1_16820: tRNA-Met [K14230]
  BAR1_11340: tRNA-Phe [K14231]
  BAR1_09570: tRNA-Pro [K14232]
  BAR1_00355: tRNA-Pro [K14232]
  BAR1_09815: tRNA-Pro [K14232]
  BAR1_12515: tRNA-Ser [K14233]
  BAR1_13960: tRNA-Ser [K14233]
  BAR1_06895: tRNA-Ser [K14233]
  BAR1_07590: tRNA-Ser [K14233]
  BAR1_07755: tRNA-Ser [K14233]
  BAR1_04565: tRNA-Thr [K14234]
  BAR1_04395: tRNA-Thr [K14234]
  BAR1_17580: tRNA-Thr [K14234]
  BAR1_16800: tRNA-Trp [K14235]
  BAR1_10270: tRNA-Val [K14237]
  BAR1_02380: tRNA-Val [K14237]

Compounds on the reference map, across all species:
L-Glutamate; Glycine; L-Alanine; L-Lysine; L-Aspartate; L-Arginine; L-Glutamine; L-Serine; L-Methionine; L-Tryptophan; L-Phenylalanine; L-Tyrosine; L-Cysteine; Tetrahydrofolate; L-Leucine; L-Histidine; L-Proline; L-Asparagine; L-Valine; L-Threonine; 10-Formyltetrahydrofolate; L-Isoleucine; L-Alanyl-tRNA; O-Phospho-L-serine; L-Lysyl-tRNA; L-Leucyl-tRNA; L-Arginyl-tRNA(Arg); Glutaminyl-tRNA; Glycyl-tRNA(Gly); L-Methionyl-tRNA; L-Seryl-tRNA(Ser); L-Valyl-tRNA(Val); L-Prolyl-tRNA(Pro); L-Tyrosyl-tRNA(Tyr); L-Aspartyl-tRNA(Asp); L-Glutamyl-tRNA(Glu); L-Histidyl-tRNA(His); L-Threonyl-tRNA(Thr); L-Cysteinyl-tRNA(Cys); L-Isoleucyl-tRNA(Ile); N-Formylmethionyl-tRNA; L-Asparaginyl-tRNA(Asn); L-Phenylalanyl-tRNA(Phe); L-Tryptophanyl-tRNA(Trp); L-Glutamyl-tRNA(Gln); L-Aspartyl-tRNA(Asn); L-Seryl-tRNA(Sec); L-Selenocysteinyl-tRNA(Sec); L-Pyrrolysine; O-Phosphoseryl-tRNA(Sec); O-Phosphoseryl-tRNA(Cys); L-Pyrrolysyl-tRNA(Pyl)

Related pathways:
  Alanine, aspartate and glutamate metabolism; Glycine, serine and threonine metabolism; Cysteine and methionine metabolism; Valine, leucine and isoleucine biosynthesis; Lysine biosynthesis; Arginine and proline metabolism; Histidine metabolism; Tryptophan metabolism; Phenylalanine, tyrosine and tryptophan biosynthesis
